One subsystem of EMBL GEMs Microtetraspora malaysiensis NBRC 100735, a genome-scale metabolic model of Microtetraspora malaysiensis NBRC 100735: 7 reactions and 13 genes.
The model file names no subsystems; reactions are grouped by the subsystem or pathway that their identifiers have in BiGG, VMH, KEGG or MetaCyc, so a group may be only a fragment of its pathway.

1. Alanine racemase, EC 5.1.1.1
   L-Alanine <-> D-Alanine  (cytosol)
   Genes: WP_067129967.1 or WP_084259263.1

2. D-Amino acid dehydrogenase, EC 1.4.99.1
   D-Alanine + FAD + H2O -> FADH2 + Ammonium + Pyruvate  (cytosol)
   Genes: WP_067135361.1 or WP_067138878.1

3. L-alanine transaminase, EC 2.6.1.2
   2-Oxoglutarate + L-Alanine <-> L-Glutamate + Pyruvate  (cytosol)
   Genes: WP_067134668.1 or WP_084259306.1

4. Aspartate transaminase, EC 2.6.1.1
   2-Oxoglutarate + L-Aspartate <-> L-Glutamate + Oxaloacetate  (cytosol)
   Genes: WP_067127118.1 or WP_067130105.1 or WP_067131650.1 or WP_067142185.1

5. L-asparaginase, EC 3.5.1.38
   L-Asparagine + H2O -> L-Aspartate + Ammonium  (cytosol)
   Genes: WP_067136786.1

6. Asparagine synthase (glutamine-hydrolysing), EC 6.3.5.4
   L-Aspartate + ATP + L-Glutamine + H2O -> AMP + L-Asparagine + L-Glutamate + H+ + Diphosphate  (cytosol)
   Genes: WP_067140963.1

7. L-aspartate oxidase, EC 1.4.3.2
   L-Aspartate + H2O + O2 -> Hydrogen peroxide + Ammonium + Oxaloacetate  (cytosol)
   Genes: WP_067138544.1

Subsystem: Alanine and Aspartate Metabolism